Protein biosynthesis > organelle machinery > mitochondrial ribosome > small ribosomal subunit proteome > component mtRPS13 or psRPS13
Digitaria exilis, MapMan bin assignment (PLAZA 5.0)

Identifier: 17.7.1.2.11
Parent bin: Protein biosynthesis > organelle machinery > mitochondrial ribosome > small ribosomal subunit proteome

Genes assigned to this bin (2):
- Dexi9A01G0011890
- Dexi9B01G0016430
